Thiamine diphosphate biosynthesis in Kribbella rubisoli

Class: Cofactor biosynthesis. Proteins placed by automatic annotation (unreviewed entries).

Sub-pathway: 4-amino-2-methyl-5-diphosphomethylpyrimidine from 5-amino-1-(5-phospho-D-ribosyl)imidazole
Step 2 of 3: hydroxymethylpyrimidine kinase (EC 2.7.1.49); phosphooxymethylpyrimidine kinase (EC 2.7.4.7). Genes: EV645_7525 (A0A4Q7W330)
  4-amino-5-hydroxymethyl-2-methylpyrimidine + ATP = 4-amino-2-methyl-5-(phosphooxymethyl)pyrimidine + ADP + H(+) [RHEA:23096]
  4-amino-2-methyl-5-(phosphooxymethyl)pyrimidine + ATP = 4-amino-2-methyl-5-(diphosphooxymethyl)pyrimidine + ADP [RHEA:19893]

Sub-pathway: thiamine phosphate from 4-amino-2-methyl-5-diphosphomethylpyrimidine and 4-methyl-5-(2-phosphoethyl)-thiazole
Step 1 of 1: thiamine phosphate synthase (EC 2.5.1.3). Genes: thiE (EV645_5323, A0A4Q7WP87)
  2-[(2R,5Z)-2-carboxy-4-methylthiazol-5(2H)-ylidene]ethyl phosphate + 4-amino-2-methyl-5-(diphosphooxymethyl)pyrimidine + 2 H(+) = thiamine phosphate + CO2 + diphosphate [RHEA:47844]
  4-methyl-5-(2-phosphooxyethyl)-thiazole + 4-amino-2-methyl-5-(diphosphooxymethyl)pyrimidine + H(+) = thiamine phosphate + diphosphate [RHEA:22328]
  2-(2-carboxy-4-methylthiazol-5-yl)ethyl phosphate + 4-amino-2-methyl-5-(diphosphooxymethyl)pyrimidine + 2 H(+) = thiamine phosphate + CO2 + diphosphate [RHEA:47848]

Sub-pathway: thiamine diphosphate from thiamine phosphate
Step 1 of 1: thiamine-phosphate kinase (EC 2.7.4.16). Genes: thiL (EV645_7524, A0A4Q7W2N4)
  thiamine phosphate + ATP = thiamine diphosphate + ADP [RHEA:15913]

Not placed at a step:
Member: glycine oxidase (EC 1.4.3.19). Genes: EV645_5324 (A0A4Q7WQC1)
  glycine + O2 + H2O = glyoxylate + H2O2 + NH4(+) [RHEA:11532]
Member: phosphomethylpyrimidine synthase (EC 4.1.99.17). Genes: thiC (EV645_4949, A0A4Q7WUJ7)
  5-amino-1-(5-phospho-beta-D-ribosyl)imidazole + S-adenosyl-L-methionine = 4-amino-2-methyl-5-(phosphooxymethyl)pyrimidine + CO + 5'-deoxyadenosine + formate + L-methionine + 3 H(+) [RHEA:24840]
Member: thiazole synthase (EC 2.8.1.10). Genes: thiG (EV645_4807, A0A4Q7WUI7)
  [ThiS sulfur-carrier protein]-C-terminal-Gly-aminoethanethioate + 2-iminoacetate + 1-deoxy-D-xylulose 5-phosphate = [ThiS sulfur-carrier protein]-C-terminal Gly-Gly + 2-[(2R,5Z)-2-carboxy-4-methylthiazol-5(2H)-ylidene]ethyl phosphate + 2 H2O + H(+) [RHEA:26297]
Member: aminopyrimidine aminohydrolase (EC 3.5.99.2). Genes: EV645_4005 (A0A4Q7X395)
  4-amino-5-aminomethyl-2-methylpyrimidine + H2O = 4-amino-5-hydroxymethyl-2-methylpyrimidine + NH4(+) [RHEA:31799]
  thiamine + H2O = 5-(2-hydroxyethyl)-4-methylthiazole + 4-amino-5-hydroxymethyl-2-methylpyrimidine + H(+) [RHEA:17509]
